Glycosylphosphatidylinositol-anchor biosynthesis in Cochlearius cochlearius

Class: Glycolipid biosynthesis. Proteins placed by automatic annotation (unreviewed entries).

Member: phosphatidylinositol N-acetylglucosaminyltransferase (EC 2.4.1.198). Genes: Piga (COCCOC_R00701, A0A7K8P9A1)
  a 1,2-diacyl-sn-glycero-3-phospho-(1D-myo-inositol) + UDP-N-acetyl-alpha-D-glucosamine = a 6-(N-acetyl-alpha-D-glucosaminyl)-1-(1,2-diacyl-sn-glycero-3-phospho)-1D-myo-inositol + UDP + H(+) [RHEA:14789]
Other members. Genes: Pigv (COCCOC_R08867, A0A7K8P393), Pigh (COCCOC_R04877, A0A7K8P7I4), Pigo (COCCOC_R07997, A0A7K8P849), Pigc (COCCOC_R09417, A0A7K8P8J2), Pigk (COCCOC_R02006, A0A7K8P923), Pigp (COCCOC_R04947, A0A7K8PBP1), Pigf (COCCOC_R04075, A0A7K8PDL2), Pigg (COCCOC_R11058, A0A7K8PFG5), Pigl (COCCOC_R12120, A0A7K8PJ46), Pign (COCCOC_R02915, A0A7K8PN34), Pigw (COCCOC_R14354, A0A7K8PNG3), Pigu (COCCOC_R02144, A0A7K8PR34), Pigx (COCCOC_R06081, A0A7K8PUE6), Pigs (COCCOC_R14019, A0A7K8PVM0)
